A KEGG organism pathway
Organism: Chlorobium limicola (Prokaryotes > Bacteria > Chlorobiota > Chlorobium)
Projected from a reference pathway through KEGG orthologs, so not all of it need apply to this organism.

Reactions
  beta-Alanine => Pantothenate. ATP + (R)-Pantoate + beta-Alanine <=> AMP + Diphosphate + Pantothenate (R02473, EC 6.3.2.1). Catalysed by pantoate--beta-alanine ligase: Clim_0600.
  L-Aspartate => beta-Alanine. L-Aspartate <=> beta-Alanine + CO2 (R00489, EC 4.1.1.11). Catalysed by aspartate 1-decarboxylase: Clim_0310.
  3-Aminopropanal => beta-Alanine. 3-Aminopropanal + NAD+ + H2O <=> beta-Alanine + NADH + H+ (R00904, EC 1.2.1.3). Catalysed by aldehyde dehydrogenase (NAD+): Clim_2085.
  4-Aminobutyraldehyde => 4-Aminobutanoate. 4-Aminobutyraldehyde + NAD+ + H2O <=> 4-Aminobutanoate + NADH + H+ (R02549, EC 1.2.1.3). Catalysed by aldehyde dehydrogenase (NAD+): Clim_2085.

Name of this pathway: beta-Alanine metabolism - Chlorobium limicola
KEGG pathway cli00410
Class: Metabolism > Metabolism of other amino acids
